Biotin metabolism - Fusobacterium ulcerans
KEGG pathway ful00780
Organism: Fusobacterium ulcerans (Prokaryotes > Bacteria > Fusobacteriota > Fusobacterium)
Derived from the reference map by orthology, which does not show that the pathway is active here.
Class: Metabolism > Metabolism of cofactors and vitamins

Biotin (vitamin H or vitamin B7) is the essential cofactor of biotin-dependent carboxylases, such as pyruvate carboxylase and acetyl-CoA carboxylase. Mammals cannot synthesize biotin, while in bacteria, fungi, and plants it is synthesized from pimelate thioester through different pathways. In E. coli and many organisms, pimelate thioester is derived from malonyl-ACP. The pathway starts with the methylation to malonyl-ACP methyl ester, followed by the fatty acid chain elongation cycle to form pimeloyl-ACP methyl ester, which is then demethylated to form pimeloyl-ACP. Pimeloyl-ACP is converted to biotin through the final four steps in the biotin bicyclic ring assembly, which are conserved among biotin-producing organisms. In B. subtilis, biotin is derived from pimeloyl-ACP formed by oxidative cleavage of long-chain acyl-ACPs. Some bacteria synthesize biotin from pimeloyl-CoA derived from pimelate. Biotin is covalently attached to biotin-dependent carboxylase by biotin protein ligase, also known as holocarboxylase synthase in mammals, to form an active holocarboxylase. After degradation of the biotinylated carboxylase into biocytin, it is further degraded by biotinidase to release free biotin, which is recycled in holocarboxylase synthesis. Biotin is catabolized by beta-oxidation of the valeric acid side chain or oxidation of sulfur in the heterocyclic ring.

## Biotin biosynthesis, pimeloyl-ACP/CoA => biotin (module M00123, complete in this genome)
1) Pimeloyl-[acyl-carrier protein] => 8-Amino-7-oxononanoate. Pimeloyl-[acyl-carrier protein] + L-Alanine <=> 8-Amino-7-oxononanoate + Acyl-carrier protein + CO2 (R10124, EC 2.3.1.47). Catalysed by 8-amino-7-oxononanoate synthase: C4N20_01615.
2) New starting compound: Pimeloyl-CoA => 8-Amino-7-oxononanoate. Pimeloyl-CoA + L-Alanine <=> 8-Amino-7-oxononanoate + CoA + CO2 (R03210, EC 2.3.1.47). Catalysed by 8-amino-7-oxononanoate synthase: C4N20_01615.
3) 8-Amino-7-oxononanoate => 7,8-Diaminononanoate. S-Adenosyl-L-methionine + 8-Amino-7-oxononanoate <=> S-Adenosyl-4-methylthio-2-oxobutanoate + 7,8-Diaminononanoate (R03231, EC 2.6.1.62). Catalysed by adenosylmethionine---8-amino-7-oxononanoate aminotransferase: bioA (C4N20_11995).
4) 7,8-Diaminononanoate => Dethiobiotin. ATP + 7,8-Diaminononanoate + CO2 <=> ADP + Orthophosphate + Dethiobiotin (R03182, EC 6.3.3.3). Catalysed by dethiobiotin synthetase: bioD (C4N20_11990).
5) Dethiobiotin => Biotin. Dethiobiotin + Sulfur donor + 2 S-Adenosyl-L-methionine + 2 e- + 2 H+ <=> Biotin + 2 L-Methionine + 2 5'-Deoxyadenosine (R01078, EC 2.8.1.6). Catalysed by biotin synthase: C4N20_12720, C4N20_11985.

## Pimeloyl-ACP biosynthesis, BioC-BioH pathway, malonyl-ACP => pimeloyl-ACP (module M00572, partly present)
1) Malonyl-[acyl-carrier protein] => Malonyl-[acp] methyl ester. S-Adenosyl-L-methionine + Malonyl-[acyl-carrier protein] <=> S-Adenosyl-L-homocysteine + Malonyl-[acp] methyl ester (R09543, EC 2.1.1.197). Catalysed by malonyl-CoA O-methyltransferase: C4N20_01625.
2) Malonyl-[acp] methyl ester => 3-Ketoglutaryl-[acp] methyl ester. Malonyl-[acp] methyl ester + Malonyl-[acyl-carrier protein] <=> 3-Ketoglutaryl-[acp] methyl ester + CO2 + Acyl-carrier protein (R10115, EC 2.3.1.179). Catalysed by 3-oxoacyl-[acyl-carrier-protein] synthase II: fabF (C4N20_08745).
3) 3-Ketoglutaryl-[acp] methyl ester => 3-Hydroxyglutaryl-[acp] methyl ester. 3-Ketoglutaryl-[acp] methyl ester + NADPH + H+ <=> 3-Hydroxyglutaryl-[acp] methyl ester + NADP+ (R10116, EC 1.1.1.100). Catalysed by 3-oxoacyl-[acyl-carrier protein] reductase: fabG (C4N20_16085).
4) 3-Hydroxyglutaryl-[acp] methyl ester => Enoylglutaryl-[acp] methyl ester. 3-Hydroxyglutaryl-[acp] methyl ester <=> Enoylglutaryl-[acp] methyl ester + H2O (R10117, EC 4.2.1.59). Catalysed by 3-hydroxyacyl-[acyl-carrier-protein] dehydratase: fabZ (C4N20_02295).
5) Enoylglutaryl-[acp] methyl ester => Glutaryl-[acp] methyl ester. Reaction R10118. No gene is listed for this step.
6) Glutaryl-[acp] methyl ester => 3-Ketopimeloyl-[acp] methyl ester. Glutaryl-[acp] methyl ester + Malonyl-[acyl-carrier protein] <=> 3-Ketopimeloyl-[acp] methyl ester + CO2 + Acyl-carrier protein (R10119, EC 2.3.1.179). Catalysed by 3-oxoacyl-[acyl-carrier-protein] synthase II: fabF.
7) 3-Ketopimeloyl-[acp] methyl ester => 3-Hydroxypimeloyl-[acp] methyl ester. 3-Ketopimeloyl-[acp] methyl ester + NADPH + H+ <=> 3-Hydroxypimeloyl-[acp] methyl ester + NADP+ (R10120, EC 1.1.1.100). Catalysed by 3-oxoacyl-[acyl-carrier protein] reductase: fabG.
8) 3-Hydroxypimeloyl-[acp] methyl ester => Enoylpimeloyl-[acp] methyl ester. 3-Hydroxypimeloyl-[acp] methyl ester <=> Enoylpimeloyl-[acp] methyl ester + H2O (R10121, EC 4.2.1.59). Catalysed by 3-hydroxyacyl-[acyl-carrier-protein] dehydratase: fabZ.
9) Enoylpimeloyl-[acp] methyl ester => Pimeloyl-[acyl-carrier protein] methyl ester. Reaction R10122. No gene is listed for this step.
10) Pimeloyl-[acyl-carrier protein] methyl ester => Pimeloyl-[acyl-carrier protein]. Pimeloyl-[acyl-carrier protein] methyl ester + H2O <=> Pimeloyl-[acyl-carrier protein] + Methanol (R09725, EC 3.1.1.85). Catalysed by pimeloyl-[acyl-carrier protein] methyl ester esterase: C4N20_01620.

## Further reactions
- 8-Amino-7-(carboxyamino)nonanoate => Dethiobiotin. 8-Amino-7-(carboxyamino)nonanoate + ATP <=> Dethiobiotin + ADP + Orthophosphate (R12934, EC 6.3.3.3). Catalysed by dethiobiotin synthetase: bioD.
- Biotin => Biotinyl-5'-AMP. ATP + Biotin <=> Diphosphate + Biotinyl-5'-AMP (R01074, EC 6.3.4.15). Catalysed by BirA family transcriptional regulator, biotin operon repressor / biotin---[acetyl-CoA-carboxylase] ligase: C4N20_03775.
- Biotinyl-5'-AMP => Holo-[carboxylase]. Biotinyl-5'-AMP + Apo-[carboxylase] <=> AMP + Holo-[carboxylase] (R05145, EC 6.3.4.15). Catalysed by BirA family transcriptional regulator, biotin operon repressor / biotin---[acetyl-CoA-carboxylase] ligase: C4N20_03775.

## Modules complete in this genome
- Biotin biosynthesis, pimeloyl-ACP/CoA => biotin (M00123)
